S phase

Organism: Triticum dicoccoides
Source: Plant Reactome R-TDI-9675781; GO: mitotic S phase (GO:0000084)

Inferred computationally, by protein orthology, from the curated rice pathway; names of forms and residue numbers follow that pathway's proteins.

Parent pathway: Mitosis
Sub-pathways:
- Synthesis of DNA

Genes (sub-pathways included) (71): LOC119267304, LOC119269937, LOC119272178, LOC119275171, LOC119277248, LOC119280118, LOC119283817, LOC119286230, LOC119286491, LOC119287770, LOC119291191, LOC119295286, LOC119295578, LOC119300058, LOC119302497, LOC119303483, LOC119303922, LOC119307815, LOC119311181, LOC119312140, LOC119316950, LOC119318411, LOC119324153, LOC119329741, LOC119330458, LOC119344655, LOC119348684, LOC119349115, LOC119349230, LOC119349456, LOC119354964, LOC119356035, LOC119356412, LOC119358119, LOC119359554, LOC119364099, LOC119364499, LOC119365173, LOC119365592, LOC119368963, TRIDC1AG015700, TRIDC1AG026200, TRIDC1AG041820, TRIDC1AG053140, TRIDC1AG056430, TRIDC1BG030750, TRIDC1BG047690, TRIDC2AG052700, TRIDC2BG055760, TRIDC2BG066880, TRIDC3AG017540, TRIDC3AG029290, TRIDC3AG054590, TRIDC3BG032660, TRIDC3BG061140, TRIDC3BG064780, TRIDC4BG054140, TRIDC5AG018170, TRIDC5AG023980, TRIDC5BG020850, TRIDC5BG025140, TRIDC6AG048370, TRIDC6AG054000, TRIDC6BG056530, TRIDC6BG062850, TRIDC6BG065280, TRIDC7AG053900, TRIDC7AG060280, TRIDC7BG046650, TRIDC7BG053330, TRIDC7BG056250